EMBL GEMs Enterococcus thailandicus F0711D 46: Reactions with no subsystem
Organism: Enterococcus thailandicus F0711D 46
10 reactions and 7 genes.

1. NAD(P)H-flavin oxidoreductase, EC 1.5.1.39
   Reduced FMN + NADP+ => FMN + H+ + NADPH  (cytosol)

2. Glutathione peroxidase
   Oxidized glutathione + 2 H2O <=> 2 Reduced glutathione + Hydrogen peroxide  (extracellular space)
   Genes: WP_067485398.1

3. IMP cyclohydrolase, EC 3.5.4.10
   5-Formamido-1-(5-phospho-D-ribosyl)imidazole-4-carboxamide => H2O + IMP  (cytosol)
   Genes: WP_067481192.1

4. Nicotinate phosphoribosyltransferase
   Nicotinate D-ribonucleotide + Diphosphate <=> H+ + Nicotinate + 5-Phospho-alpha-D-ribose 1-diphosphate  (cytosol)
   Genes: WP_067482868.1

5. Phosphoglycerate mutase, EC 5.4.2.12
   3-Phospho-D-glycerate <=> D-Glycerate 2-phosphate  (cytosol)
   Genes: CK496_RS07570

6. Pyruvate synthase
   CoA + Pyruvate + Ferredoxin (oxidized form 4:2) <=> Acetyl-CoA + CO2 + H+ + Ferredoxin (reduced form 4:2)  (cytosol)
   Genes: WP_067484298.1

7. Hydroxymethylglutaryl CoA synthase (ir), EC 2.3.3.10
   Acetoacetyl-CoA + Acetyl-CoA + H2O => CoA + H+ + Hydroxymethylglutaryl CoA  (cytosol)
   Genes: CK496_RS04170

8. Hydroxymethylglutaryl CoA reductase (ir), EC 1.1.1.34
   2 H+ + 2 NADPH + Hydroxymethylglutaryl CoA => CoA + 2 NADP+ + R Mevalonate  (cytosol)
   Genes: WP_082904104.1

9. SCYSSL
   2 Reduced glutathione + S-Sulfo-L-cysteine <=> L-Cysteine + Oxidized glutathione + H+ + Sulfite  (cytosol)

10. Biomass reaction
   0.000215957 10-Formyltetrahydrofolate + 0.497466 L-Alanine + 0.000215957 S-Adenosyl-L-methionine + 0.286451 L-Arginine + 0.233442 L-Asparagine + 0.233442 L-Aspartate + 52.4155 ATP + 0.00504062 Calcium + 0.00504062 Chloride + 0.000557809 CoA + 9.68419e-05 Co2+ + 0.129292 CTP + 0.000686609 Cu2+ + 0.0886878 L-Cysteine + 0.0253397 DATP + 0.0261638 DCTP + 0.0261638 DGTP + 0.0253397 DTTP + 0.000215957 FAD + 0.00650293 Fe2+ + 0.00756142 Fe3+ + 0.254849 L-Glutamine + 0.254849 L-Glutamate + 0.59329 Glycine + 0.208303 GTP + 47.0666 H2O + 0.0917461 L-Histidine + 0.281354 L-Isoleucine + 0.189029 Potassium + 0.436303 L-Leucine + 0.332324 L-Lysine + 0.148832 L-Methionine + 0.00840103 Magnesium + 0.000215957 5,10-Methylenetetrahydrofolate + 0.000669178 Mn2+ + 9.68419e-05 Menaquinol 8 + 0.00177318 NAD+ + 0.000432883 NADP+ + 0.179414 L-Phenylalanine + 0.214074 L-Proline + 0.000215957 Pyridoxal 5'-phosphate + 0.000215957 Riboflavin + 0.208977 L-Serine + 0.004201 Sulfate + 0.000215957 5,6,7,8-Tetrahydrofolate + 0.000215957 Thiamine diphosphate + 0.245675 L-Threonine + 0.0550478 L-Tryptophan + 0.133541 L-Tyrosine + 0.0968419 Undecaprenyl-diphospho-N-acetylmuramoyl-(N-acetylglucosamine)-L-ala-D-glu-meso-2,6-diaminopimeloyl-D-ala-D-ala + 0.139553 UTP + 0.409798 L-Valine + 0.000330231 Zinc => 52.2462 ADP + 52.2462 H+ + 52.242 Phosphate + 0.749462 Diphosphate  (cytosol)

Genes: WP_067485398.1, WP_082904104.1, CK496_RS04170, WP_067481192.1, WP_067482868.1, CK496_RS07570, WP_067484298.1